One subsystem of EMBL GEMs Desulfurivibrio alkaliphilus AHT 2, a genome-scale metabolic model of Desulfurivibrio alkaliphilus AHT 2: 3 reactions and 5 genes.
The model file names no subsystems; reactions are grouped by the subsystem or pathway that their identifiers have in BiGG, VMH, KEGG or MetaCyc, so a group may be only a fragment of its pathway.

reaction | equation | compartment | EC | gene rule | PMID
Glutamine synthetase | ATP + L-Glutamate + Ammonium -> ADP + L-Glutamine + H+ + Phosphate | cytosol | 6.3.1.2 | WP_013162415.1 | -
Glutamate synthase (NADPH) | 2-Oxoglutarate + L-Glutamine + H+ + NADPH -> 2 L-Glutamate + NADP+ | cytosol | 1.4.1.13 | (WP_013162367.1 and WP_013164096.1) or (WP_013162367.1 and WP_013164750.1) | -
Glutamate dehydrogenase (NADP) | L-Glutamate + H2O + NADP+ <-> 2-Oxoglutarate + H+ + NADPH + Ammonium | cytosol | 1.4.1.4 | WP_013162370.1 | -

Genes: WP_013162415.1, WP_013162370.1, WP_013162367.1, WP_013164096.1, WP_013164750.1

Subsystem: Glutamate metabolism